Protoporphyrin-IX biosynthesis in Rhodococcus maanshanensis

Class: Porphyrin-containing compound metabolism. Proteins placed by automatic annotation (unreviewed entries).

Sub-pathway: 5-aminolevulinate from L-glutamyl-tRNA(Glu)
Step 1 of 2: glutamyl-tRNA reductase (EC 1.2.1.70). Genes: hemA (SAMN05444583_103138, A0A1H7JFJ5)
  (S)-4-amino-5-oxopentanoate + tRNA(Glu) + NADP(+) = L-glutamyl-tRNA(Glu) + NADPH + H(+) [RHEA:12344]
Step 2 of 2: glutamate-1-semialdehyde 2,1-aminomutase (EC 5.4.3.8). Genes: hemL (SAMN05444583_103167, A0A1H7JHD0)
  (S)-4-amino-5-oxopentanoate = 5-aminolevulinate [RHEA:14265]

Sub-pathway: coproporphyrinogen-III from 5-aminolevulinate
Step 1 of 4: porphobilinogen synthase (EC 4.2.1.24). Genes: SAMN05444583_103141 (A0A1H7JFW8)
  2 5-aminolevulinate = porphobilinogen + 2 H2O + H(+) [RHEA:24064]
Step 4 of 4: uroporphyrinogen decarboxylase (EC 4.1.1.37). Genes: hemE (SAMN05444583_109194, A0A1H7QJF0)
  uroporphyrinogen III + 4 H(+) = coproporphyrinogen III + 4 CO2 [RHEA:19865]
